UDP-alpha-D-glucuronate biosynthesis in Mycobacterium vicinigordonae

Class: Nucleotide-sugar biosynthesis. Proteins placed by automatic annotation (unreviewed entries).

Sub-pathway: UDP-alpha-D-glucuronate from UDP-alpha-D-glucose
Step 1 of 1: UDP-glucose 6-dehydrogenase (EC 1.1.1.22). Genes: H0P51_03265 (A0A7D6IMY5)
  UDP-alpha-D-glucose + 2 NAD(+) + H2O = UDP-alpha-D-glucuronate + 2 NADH + 3 H(+) [RHEA:23596]
